Myo-inositol biosynthesis in Zapornia atra

Class: Polyol metabolism. Proteins placed by automatic annotation (unreviewed entries).

Sub-pathway: myo-inositol from D-glucose 6-phosphate
Step 2 of 2: inositol-phosphate phosphatase (EC 3.1.3.25). Genes: Impa2 (ZAPATR_R07036, A0A7L3F233)
  a myo-inositol phosphate + H2O = myo-inositol + phosphate [RHEA:24056]

Not placed at a step:
Other members. Genes: Impa1 (ZAPATR_R04267, A0A7L3FCP6)
